Fatty acid biosynthesis in Malassezia vespertilionis

Class: Lipid metabolism. Proteins placed by automatic annotation (unreviewed entries).

Member: very-long-chain (3R)-3-hydroxyacyl-CoA dehydratase (EC 4.2.1.134). Genes: MVES_002068 (A0A2N1JBN5)
  a very-long-chain (3R)-3-hydroxyacyl-CoA = a very-long-chain (2E)-enoyl-CoA + H2O [RHEA:45812]
Member: very-long-chain 3-oxoacyl-CoA reductase (EC 1.1.1.330). Genes: MVES_000469 (A0A2N1JG85)
  a very-long-chain (3R)-3-hydroxyacyl-CoA + NADP(+) = a very-long-chain 3-oxoacyl-CoA + NADPH + H(+) [RHEA:48680]
